Cysteine and methionine metabolism - Mycoplasma phocoeninasale
KEGG pathway mphn00270
Organism: Mycoplasma phocoeninasale (Prokaryotes > Bacteria > Mycoplasmatota > Mycoplasma)
Projected from a reference pathway through KEGG orthologs, so not all of it need apply to this organism.
Only part of this genome's gene assignments is listed here.
Class: Metabolism > Amino acid metabolism

## Reactions
* 5'-Methylthioadenosine => 5-Methylthio-D-ribose. 5'-Methylthioadenosine + H2O <=> Adenine + 5-Methylthio-D-ribose (R01401, EC 3.2.2.9). Catalysed by adenosylhomocysteine nucleosidase: mtnN (HGG64_01095).
* S-Adenosyl-L-homocysteine => S-Ribosyl-L-homocysteine. S-Adenosyl-L-homocysteine + H2O <=> S-Ribosyl-L-homocysteine + Adenine (R00194, EC 3.2.2.9). Catalysed by adenosylhomocysteine nucleosidase: mtnN.
* S-Adenosyl-L-methionine => S-Adenosyl-L-homocysteine. S-Adenosyl-L-methionine + DNA cytosine <=> S-Adenosyl-L-homocysteine + 5-Methylcytosine in DNA (R04858, EC 2.1.1.37). Catalysed by DNA (cytosine-5)-methyltransferase 1: dcm (HGG64_01930).
* Mercaptopyruvate => 3-Mercaptolactate. 3-Mercaptolactate + NAD+ <=> Mercaptopyruvate + NADH + H+ (R03104, EC 1.1.1.27). Catalysed by L-lactate dehydrogenase: HGG64_01030.
